DTDP-L-rhamnose biosynthesis in Coprobacter fastidiosus NSB1 = JCM 33896

Class: Carbohydrate biosynthesis. Proteins placed by automatic annotation (unreviewed entries).

Member: dTDP-4-dehydrorhamnose 3,5-epimerase (EC 5.1.3.13). Genes: BC742_0881 (A0A495WH05), BC742_0495 (A0A495WJ89)
  dTDP-4-dehydro-6-deoxy-alpha-D-glucose = dTDP-4-dehydro-beta-L-rhamnose [RHEA:16969]
Member: dTDP-4-dehydrorhamnose reductase (EC 1.1.1.133). Genes: BC742_0109 (A0A495WIG1), BC742_0494 (A0A495WNS4)
  dTDP-beta-L-rhamnose + NADP(+) = dTDP-4-dehydro-beta-L-rhamnose + NADPH + H(+) [RHEA:21796]
